Protein translocation > nucleus > nucleocytoplasmic transport > nuclear pore complex (NPC) > nuclear basket > nucleoporin (NUP50)
Chara braunii, MapMan bin assignment (PLAZA 5.0)

Identifier: 23.5.1.1.5.1
Parent bin: Protein translocation > nucleus > nucleocytoplasmic transport > nuclear pore complex (NPC) > nuclear basket

Genes assigned to this bin (1):
- CBR_g38869
